A KEGG organism pathway
Organism: Bacillus altitudinis (Prokaryotes > Bacteria > Bacilli > Bacillus)
Derived from the reference map by orthology, which does not show that the pathway is active here.

[Genes]
  mutS (CFN77_08880): DNA mismatch repair protein MutS [K03555]
  CFN77_13550: endonuclease MutS2 [K07456]
  mutL (CFN77_08885): DNA mismatch repair endonuclease MutL [K03572]
  pcrA (CFN77_03405): DNA helicase PcrA [K03657; EC 5.6.2.4]
  CFN77_05900: ATP-dependent helicase [K03657; EC 5.6.2.4]
  CFN77_11570: exodeoxyribonuclease VII large subunit [K03601; EC 3.1.11.6]
  CFN77_11565: exodeoxyribonuclease VII small subunit [K03602; EC 3.1.11.6]
  recJ (CFN77_12825): single-stranded-DNA-specific exonuclease RecJ [K07462; EC 3.1.-.-]
  ssb (CFN77_19655): single-stranded DNA-binding protein [K03111]
  dnaE (CFN77_13790): DNA polymerase III subunit alpha [K02337; EC 2.7.7.7]
  CFN77_08470: PolC-type DNA polymerase III [K03763; EC 2.7.7.7]
  dnaN (CFN77_00010): DNA polymerase III subunit beta [K02338; EC 2.7.7.7]
  dnaX (CFN77_00140): DNA polymerase III subunit gamma/tau [K02343; EC 2.7.7.7]
  holA (CFN77_12225): DNA polymerase III subunit delta [K02340; EC 2.7.7.7]
  holB (CFN77_00225): DNA polymerase III subunit delta' [K02341; EC 2.7.7.7]

Name of this pathway: Mismatch repair - Bacillus altitudinis
KEGG pathway balt03430
Class: Genetic Information Processing > Replication and repair
